Pathway: Aminobenzoate degradation - Thauera sp. GDN1
KEGG pathway thag00627
Organism: Thauera sp. GDN1 (Prokaryotes > Bacteria > Betaproteobacteria > Thauera)
Genes are placed on KEGG's reference pathway by orthology. The organism may not use every step.
Only part of this genome's gene assignments is listed here.
Class: Metabolism > Xenobiotics biodegradation and metabolism

[Reactions]
  Benzoyl phosphate => Benzoate. Benzoyl phosphate + H2O <=> Benzoate + Orthophosphate (R01421, EC 3.6.1.7). Catalysed by acylphosphatase: yccX (CKCBHOJB_01181).
  (S)-4-Hydroxymandelate => 4-Hydroxyphenylglyoxylate. (S)-4-Hydroxymandelate + Acceptor <=> 4-Hydroxyphenylglyoxylate + Reduced acceptor (R04160, EC 1.1.99.31). Catalysed by (S)-mandelate dehydrogenase: mdlB (CKCBHOJB_03269).
  (S)-Mandelate => alpha-Oxo-benzeneacetic acid. (S)-Mandelate + FMN <=> alpha-Oxo-benzeneacetic acid + Reduced FMN (R07664, EC 1.1.99.31). Catalysed by (S)-mandelate dehydrogenase: mdlB.
  Phenol => 4-Hydroxybenzoate. 4-Hydroxybenzoate <=> Phenol + CO2 (R01238, EC 4.1.1.61). Catalysed by flavin prenyltransferase: ubiX (CKCBHOJB_03501).
  Crotonoyl-CoA => (S)-3-Hydroxybutanoyl-CoA. (S)-3-Hydroxybutanoyl-CoA <=> Crotonoyl-CoA + H2O (R03026, EC 4.2.1.17). Catalysed by enoyl-CoA hydratase: echA8_1 (CKCBHOJB_00605), paaF_2 (CKCBHOJB_02369).
  Benzamide => Benzoate. Benzamide + H2O <=> Benzoate + Ammonia (R05590, EC 3.5.1.4). Catalysed by amidase: nylA (CKCBHOJB_02312), amiE (CKCBHOJB_03325).
  Links 4-Nitrobenzoate and 4-Hydroxylaminobenzoate. 4-Nitrobenzoate + 2 NADPH + 2 H+ <=> 4-Hydroxylaminobenzoate + 2 NADP+ + H2O (R13557, EC 1.7.1.-). Catalysed by 4-nitrobenzoate reductase: nbzA (CKCBHOJB_01938).
